Cysteine and methionine metabolism - Neisseria mucosa FDAARGOS_260
KEGG pathway nsi00270
Organism: Neisseria mucosa FDAARGOS_260 (Prokaryotes > Bacteria > Betaproteobacteria > Neisseria)
Derived from the reference map by orthology, which does not show that the pathway is active here.
Class: Metabolism > Amino acid metabolism

Cysteine and methionine are sulfur-containing amino acids. Cysteine is synthesized from serine through different pathways in different organism groups. In bacteria and plants, cysteine is converted from serine (via acetylserine) by transfer of hydrogen sulfide. In animals, methionine-derived homocysteine is used as sulfur source and its condensation product with serine (cystathionine) is converted to cysteine. Cysteine is metabolized to pyruvate in multiple routes. Methionine is an essential amino acid, which animals cannot synthesize. In bacteria and plants, methionine is synthesized from aspartate. S-Adenosylmethionine (SAM), synthesized from methionine and ATP, is a methyl group donor in many important transfer reactions including DNA methylation for regulation of gene expression. SAM may also be used to regenerate methionine in the methionine salvage pathway.

Cysteine biosynthesis, serine => cysteine (module M00021, complete in this genome)
(1) L-Serine <=> O-Acetyl-L-serine. L-Serine + Acetyl-CoA <=> O-Acetyl-L-serine + CoA (R00586, EC 2.3.1.30). Catalysed by serine O-acetyltransferase: cysE (A6J88_01160).
(2) O-Acetyl-L-serine + Hydrogen sulfide => L-Cysteine. O-Acetyl-L-serine + Hydrogen sulfide <=> L-Cysteine + Acetate (R00897, EC 2.5.1.47). Catalysed by cysteine synthase: cysK (A6J88_12630).

Methionine biosynthesis, aspartate => homoserine => methionine (module M00017, partly present)
(1) L-Aspartate => 4-Phospho-L-aspartate. ATP + L-Aspartate <=> ADP + 4-Phospho-L-aspartate (R00480, EC 2.7.2.4). Catalysed by aspartate kinase: A6J88_07615.
(2) 4-Phospho-L-aspartate => L-Aspartate 4-semialdehyde. L-Aspartate 4-semialdehyde + Orthophosphate + NADP+ <=> 4-Phospho-L-aspartate + NADPH + H+ (R02291, EC 1.2.1.11). Catalysed by aspartate-semialdehyde dehydrogenase: asd (A6J88_01245).
(3) L-Aspartate 4-semialdehyde <=> L-Homoserine. L-Homoserine + NAD+ <=> L-Aspartate 4-semialdehyde + NADH + H+ (R01773, EC 1.1.1.3). Catalysed by homoserine dehydrogenase: A6J88_11890. Alternatively: L-Homoserine + NADP+ <=> L-Aspartate 4-semialdehyde + NADPH + H+ (R01775, EC 1.1.1.3). Catalysed by homoserine dehydrogenase: A6J88_11890.
(4) L-Homoserine <=> O-Succinyl-L-homoserine. Succinyl-CoA + L-Homoserine <=> CoA + O-Succinyl-L-homoserine (R01777, EC 2.3.1.46). Catalysed by homoserine O-acetyltransferase/O-succinyltransferase: A6J88_08720.
(5) O-Succinyl-L-homoserine => L-Cystathionine. O-Succinyl-L-homoserine + L-Cysteine <=> L-Cystathionine + Succinate (R03260, EC 2.5.1.48). Catalysed by cystathionine gamma-synthase: A6J88_10435.
(6) From the product of step 3: L-Homoserine => O-Phospho-L-homoserine. Reaction R01771. No gene is listed for this step.
(7) O-Phospho-L-homoserine => L-Cystathionine. Reaction R13363. No gene is listed for this step.
(8) L-Cystathionine => L-Homocysteine. Reaction R01286. No gene is listed for this step.
(9) L-Homocysteine => L-Methionine. 5-Methyltetrahydropteroyltri-L-glutamate + L-Homocysteine <=> Tetrahydropteroyltri-L-glutamate + L-Methionine (R04405, EC 2.1.1.14). Catalysed by 5-methyltetrahydropteroyltriglutamate--homocysteine methyltransferase: A6J88_08295.

Cysteine biosynthesis, methionine => cysteine (module M00609, partly present)
(1) L-Methionine => S-Adenosyl-L-methionine. Orthophosphate + Diphosphate + S-Adenosyl-L-methionine <=> ATP + L-Methionine + H2O (R00177, EC 2.5.1.6). Catalysed by S-adenosylmethionine synthetase: A6J88_00265.
(2) S-Adenosyl-L-methionine => S-Adenosyl-L-homocysteine. Reaction R10404. No gene is listed for this step.
(3) S-Adenosyl-L-homocysteine => S-Ribosyl-L-homocysteine. S-Adenosyl-L-homocysteine + H2O <=> S-Ribosyl-L-homocysteine + Adenine (R00194, EC 3.2.2.9). Catalysed by adenosylhomocysteine nucleosidase: A6J88_09170.
(4) S-Ribosyl-L-homocysteine => L-Homocysteine. S-Ribosyl-L-homocysteine <=> (S)-4,5-Dihydroxypentane-2,3-dione + L-Homocysteine (R01291, EC 4.4.1.21). Catalysed by S-ribosylhomocysteine lyase: A6J88_13300.
(5) L-Homocysteine => L-Cystathionine. Reaction R10305. No gene is listed for this step.
(6) L-Cystathionine <=> L-Cysteine. Reaction R01001. No gene is listed for this step.

Further reactions
- S-Adenosyl-L-methionine => S-Adenosylmethioninamine. S-Adenosyl-L-methionine + H+ <=> S-Adenosylmethioninamine + CO2 (R00178, EC 4.1.1.50). Catalysed by S-adenosylmethionine decarboxylase: speD (A6J88_11655).
- S-Adenosylmethioninamine => 5'-Methylthioadenosine. S-Adenosylmethioninamine + Putrescine <=> 5'-Methylthioadenosine + Spermidine (R01920, EC 2.5.1.16). Catalysed by spermidine synthase: A6J88_08735, A6J88_06635.
- 5'-Methylthioadenosine => 5-Methylthio-D-ribose. 5'-Methylthioadenosine + H2O <=> Adenine + 5-Methylthio-D-ribose (R01401, EC 3.2.2.9). Catalysed by adenosylhomocysteine nucleosidase: A6J88_09170.
- 5'-Methylthioadenosine => S-Methyl-5-thio-D-ribose 1-phosphate. 5'-Methylthioadenosine + Orthophosphate <=> Adenine + S-Methyl-5-thio-D-ribose 1-phosphate (R01402, EC 2.4.2.28). Catalysed by purine-nucleoside/S-methyl-5'-thioadenosine phosphorylase / adenosine deaminase: pgeF (A6J88_09225).
- 4-Methylthio-2-oxobutanoic acid => L-Methionine. 4-Methylthio-2-oxobutanoic acid + L-Glutamate <=> L-Methionine + 2-Oxoglutarate (R07396, EC 2.6.1.57). Catalysed by aromatic-amino-acid transaminase: A6J88_06310.
- 5'-S-Methyl-5'-thioinosine => S-Methyl-5-thio-D-ribose 1-phosphate. 5'-S-Methyl-5'-thioinosine + Orthophosphate <=> Hypoxanthine + S-Methyl-5-thio-D-ribose 1-phosphate (R09668, EC 2.4.2.44). Catalysed by 5'-methylthioinosine phosphorylase: A6J88_08290.
- L-Homoserine => O-Acetyl-L-homoserine. Acetyl-CoA + L-Homoserine <=> CoA + O-Acetyl-L-homoserine (R01776, EC 2.3.1.31). Catalysed by homoserine O-acetyltransferase/O-succinyltransferase: A6J88_08720.
- O-Acetyl-L-homoserine => L-Homocysteine. O-Acetyl-L-homoserine + Thiosulfate + Thioredoxin + H+ <=> L-Homocysteine + Sulfite + Thioredoxin disulfide + Acetate (R02026). Catalysed by cystathionine gamma-synthase: A6J88_10435.
- O-Acetyl-L-homoserine => L-Cystathionine. O-Acetyl-L-homoserine + L-Cysteine <=> L-Cystathionine + Acetate (R03217, EC 2.5.1.48). Catalysed by cystathionine gamma-synthase: A6J88_10435.
- O-Succinyl-L-homoserine => 2-Oxobutanoate. O-Succinyl-L-homoserine + H2O <=> 2-Oxobutanoate + Succinate + Ammonia (R00999, EC 2.5.1.48). Catalysed by cystathionine gamma-synthase: A6J88_10435.
- 2-Oxobutanoate <=> (S)-2-Aminobutanoate. (S)-2-Aminobutanoate + 2-Oxoglutarate <=> 2-Oxobutanoate + L-Glutamate (R10991, EC 2.6.1.42). Catalysed by branched-chain amino acid aminotransferase: A6J88_05930.
- (S)-2-Aminobutanoate => gamma-L-Glutamyl-L-2-aminobutyrate. ATP + L-Glutamate + (S)-2-Aminobutanoate <=> ADP + Orthophosphate + gamma-L-Glutamyl-L-2-aminobutyrate (R10993, EC 6.3.2.2). Catalysed by glutamate---cysteine ligase: gshA (A6J88_11590).
- gamma-L-Glutamyl-L-2-aminobutyrate => Ophthalmate. ATP + gamma-L-Glutamyl-L-2-aminobutyrate + Glycine <=> ADP + Orthophosphate + Ophthalmate (R10994, EC 6.3.2.3). Catalysed by glutathione synthase: gshB (A6J88_07145).
- O-Succinyl-L-homoserine => L-Homocysteine. O-Succinyl-L-homoserine + Hydrogen sulfide <=> L-Homocysteine + Succinate (R01288, EC 2.5.1.48, 2.5.1.-). Catalysed by cystathionine gamma-synthase: A6J88_10435; O-succinylhomoserine sulfhydrylase: metZ (A6J88_00570).
- 3-Sulfino-L-alanine => 3-Sulfinylpyruvate. 3-Sulfino-L-alanine + 2-Oxoglutarate <=> 3-Sulfinylpyruvate + L-Glutamate (R02619, EC 2.6.1.1). Catalysed by aspartate aminotransferase: A6J88_01530.
- Mercaptopyruvate => 3-Mercaptolactate. 3-Mercaptolactate + NAD+ <=> Mercaptopyruvate + NADH + H+ (R03104, EC 1.1.1.27). Catalysed by L-lactate dehydrogenase: A6J88_07270.
- L-Cysteine <=> Mercaptopyruvate. L-Cysteine + 2-Oxoglutarate <=> Mercaptopyruvate + Glutamate (R00896, EC 2.6.1.1). Catalysed by aspartate aminotransferase: A6J88_01530.
- L-Cysteate <=> 3-Sulfopyruvate. L-Cysteate + 2-Oxoglutarate <=> 3-Sulfopyruvate + L-Glutamate (R02433, EC 2.6.1.1). Catalysed by aspartate aminotransferase: A6J88_01530.
- L-Cysteine <=> D-Cysteine (R00903, EC 5.1.1.10). Catalysed by amino-acid racemase: A6J88_09675.
- L-Serine => Dehydroalanine. L-Serine <=> Dehydroalanine + H2O (R00590, EC 4.3.1.17). Catalysed by L-serine dehydratase: A6J88_02375.
- O-Phospho-L-serine <=> 3-Phosphonooxypyruvate. O-Phospho-L-serine + 2-Oxoglutarate <=> 3-Phosphonooxypyruvate + L-Glutamate (R04173, EC 2.6.1.52). Catalysed by phosphoserine aminotransferase: A6J88_12845.
- O-Phospho-L-serine => L-Cysteine. O-Phospho-L-serine + Hydrogen sulfide <=> L-Cysteine + Orthophosphate (R07274, EC 2.5.1.47). Catalysed by cysteine synthase: cysK.
- L-Methionine S-oxide => L-Methionine. L-Methionine + Thioredoxin disulfide + H2O <=> L-Methionine S-oxide + Thioredoxin (R02025, EC 1.8.4.14). Catalysed by L-methionine (R)-S-oxide reductase: A6J88_01855.
- (2R)-3-Sulfolactate <=> 3-Sulfopyruvate. (2R)-3-Sulfolactate + NAD+ <=> 3-Sulfopyruvate + NADH + H+ (R07136, EC 1.1.1.37). Catalysed by malate dehydrogenase: A6J88_11465.

Compounds on the reference map, across all species
S-Adenosyl-L-methionine; S-Adenosyl-L-homocysteine; Pyruvate; L-Alanine; L-Aspartate; Glutathione; Sulfate; L-Serine; L-Methionine; Sulfite; L-Cysteine; 2-Oxobutanoate; L-Homocysteine; 5'-Methylthioadenosine; 3-Phospho-D-glycerate; L-Homoserine; Hydrogen sulfide; Methanethiol; L-Aspartate 4-semialdehyde; L-Cystine; L-Cysteate; 3-Sulfino-L-alanine; D-Cysteine; Mercaptopyruvate; O-Acetyl-L-serine; O-Phospho-L-serine; O-Acetyl-L-homoserine; O-Succinyl-L-homoserine; S-Adenosylmethioninamine; 4-Methylthio-2-oxobutanoic acid; 1-Aminocyclopropane-1-carboxylate; L-Homocystine; Thiocysteine; Dehydroalanine; L-Cystathionine; (S)-2-Aminobutanoate; L-Methionine S-oxide; 4-Phospho-L-aspartate; 5-Methylthio-D-ribose; N-Formylmethionine; 3-Phosphonooxypyruvate; S-Inosyl-L-homocysteine; S-Ribosyl-L-homocysteine; S-Methyl-5-thio-D-ribose 1-phosphate; S-Methyl-5-thio-D-ribulose 1-phosphate; Nicotianamine; Aminoacyl-L-methionine; S-Glutathionyl-L-cysteine; 3-Sulfinylpyruvate; 3-Sulfopyruvate; 3-Mercaptolactate; S-Sulfo-L-cysteine; Ethylene; 3-(Methylthio)propanoate; Sulfur dioxide; 1-Deoxy-D-xylulose 5-phosphate; HSO3-; (S)-3-Sulfolactate; (2R)-3-Sulfolactate; 1,2-Dihydroxy-5-(methylthio)pent-1-en-3-one; 2,3-Diketo-5-methylthiopentyl-1-phosphate; 2-Hydroxy-3-keto-5-methylthiopentenyl-1-phosphate; N-Acyl-L-homoserine lactone; 5'-S-Methyl-5'-thioinosine; gamma-L-Glutamyl-L-2-aminobutyrate; Ophthalmate; S-Methyl-1-thio-D-xylulose 5-phosphate

Modules complete in this genome
- Cysteine biosynthesis, serine => cysteine (M00021)

Related pathways
- Glycolysis / Gluconeogenesis; Alanine, aspartate and glutamate metabolism; Glycine, serine and threonine metabolism; Valine, leucine and isoleucine biosynthesis; Taurine and hypotaurine metabolism; Glutathione metabolism; Pyruvate metabolism; Propanoate metabolism; Pantothenate and CoA biosynthesis; Terpenoid backbone biosynthesis; Sulfur metabolism
